One subsystem of EMBL GEMs Halocynthiibacter namhaensis RA2 3, a genome-scale metabolic model of Halocynthiibacter namhaensis RA2 3: 7 reactions and 6 genes.
The model file names no subsystems; reactions are grouped by the subsystem or pathway that their identifiers have in BiGG, VMH, KEGG or MetaCyc, so a group may be only a fragment of its pathway.

- H2O + 3'-AMP -> Adenosine + Phosphate in the cytosol. 3  nucleotidase  3  AMP (EC 3.1.3.6), encoded by WP_039019974.1.
- H2O + 3'-UMP -> Phosphate + Uridine in the cytosol. 3  nucleotidase  3  UMP (EC 3.1.3.6), encoded by WP_039019974.1.
- H2O + 3'-cmp -> Cytidine + Phosphate in the cytosol. 3  nucleotidase  3  cMP (EC 3.1.3.6), encoded by WP_039019974.1.
- H2O + 3'-GMP -> Guanosine + Phosphate in the cytosol. 3  nucleotidase  guanosine 3  phosphate (EC 3.1.3.6), encoded by WP_039019974.1.
- ATP + N2-Formyl-N1-(5-phospho-D-ribosyl)glycinamide + L-Glutamine + H2O -> ADP + 2-(Formamido)-N1-(5-phospho-D-ribosyl)acetamidine + L-Glutamate + 2 H+ + Phosphate in the cytosol. Phosphoribosylformylglycinamidine synthase (EC 6.3.5.3), encoded by WP_039017644.1 and WP_039019136.1 and WP_039019715.1.
- ATP + 2-(Formamido)-N1-(5-phospho-D-ribosyl)acetamidine -> ADP + 5-amino-1-(5-phospho-D-ribosyl)imidazole + H+ + Phosphate in the cytosol. Phosphoribosylaminoimidazole synthetase (EC 6.3.3.1), encoded by WP_039017633.1.
- 2 H2O + O2 + Urate -> Allantoin + CO2 + Hydrogen peroxide in the cytosol. Uricase (EC 1.7.3.3), encoded by WP_039017429.1.

Subsystem: Nucleotides and nucleic acids